Methionine biosynthesis in Bacteriovorax stolpii DSM 12778

Genome GCF_002872415.1 (Bdellovibrionota); 4 of 10 orthologous groups present.

- MetC, Cystathionine gamma-synthase (COG0626; EC 2.5.1.48): C0V70_RS16245 (WP_102244920.1, 394 aa)
- MetH1, Methionine synthase I (cobalamin-dependent), methyltransferase domain (COG0646; EC 2.1.1.13): C0V70_RS01540 (WP_102242101.1, 1227 aa)
- MetH2, Methionine synthase I, cobalamin-binding domain (COG1410; EC 2.1.1.13): C0V70_RS01540 (WP_102242101.1, 1227 aa)
- MetK, S-adenosylmethionine synthetase (COG0192; EC 2.5.1.6): C0V70_RS02360 (WP_102242262.1, 384 aa)
Not found in this genome: ThrA (COG0460), MetA (COG1897), MET2 (COG2021), MET17 (COG2873), MetE (COG0620), MetK2 (COG1812)
